# Coenzyme metabolism > tetrahydrofolate metabolism > dihydrofolate reductase

Organism: Davidia involucrata
Source: MapMan bin assignment (PLAZA 5.0)

Genes assigned to this bin (3):
- Dinv23496
- Dinv36113
- Dinv39448

Identifier: 7.5.5
Parent bin: Coenzyme metabolism > tetrahydrofolate metabolism
